Pathway: Phosphonate and phosphinate metabolism - Andrographis paniculata
KEGG pathway apan00440
Organism: Andrographis paniculata (Eukaryotes > Plants > Eudicots > Acanthus family)
Derived from the reference map by orthology, which does not show that the pathway is active here.
Class: Metabolism > Metabolism of other amino acids

[Reactions]
2-Aminoethylphosphonate => CMP-2-aminoethylphosphonate. CTP + 2-Aminoethylphosphonate <=> Diphosphate + CMP-2-aminoethylphosphonate (R04247, EC 2.7.7.14). Catalysed by ethanolamine-phosphate cytidylyltransferase: 127251821, 127251993.
CMP-2-aminoethylphosphonate => Diacylglyceryl-2-aminoethylphosphonate. CMP-2-aminoethylphosphonate + 1,2-Diacyl-sn-glycerol <=> CMP + Diacylglyceryl-2-aminoethylphosphonate (R04920, EC 2.7.8.1). Catalysed by ethanolaminephosphotransferase: 127245506, 127260692.
N-Trimethyl-2-aminoethylphosphonate => CMP-N-trimethyl-2-aminoethylphosphonate. CTP + N-Trimethyl-2-aminoethylphosphonate <=> Diphosphate + CMP-N-trimethyl-2-aminoethylphosphonate (R02590, EC 2.7.7.15). Catalysed by choline-phosphate cytidylyltransferase: 127247087, 127266001.
